AGORA2 Actinomyces gerencseriae DSM 6844: Peptide metabolism
Organism: Actinomyces gerencseriae DSM 6844
18 reactions and 4 genes.

reaction | equation | compartment | EC | gene rule | PMID
ALAASP1c: Hydrolysis of L-alanyl-L-aspartate | L-alanyl-L-aspartate + H2O <=> L-alanine + L-aspartate | cytosol | 3.4.11.23 | (G448_RS0105775 or G448_RS0102325) or G448_RS0105690 or G448_RS0100395 | -
ALAGLN1c: Hydrolysis of L-alanyl-L-glutamine | L-alanyl-L-glutamine + H2O <=> L-alanine + L-glutamine | cytosol | 3.4.11.23 | (G448_RS0102325 or G448_RS0105775) or G448_RS0105690 or G448_RS0100395 | -
ALAGLU1c: Hydrolysis of L-alanyl-L-glutamate | L-alanyl-L-glutamate + H2O <=> L-alanine + L-glutamate | cytosol | 3.4.11.23 | (G448_RS0102325 or G448_RS0105775) or G448_RS0105690 or G448_RS0100395 | -
ALAGLY1c: Hydrolysis of L-alanylglycine | L-alanylglycine + H2O <=> L-alanine + Glycine | cytosol | 3.4.11.23 | (G448_RS0105775 or G448_RS0102325) or G448_RS0105690 or G448_RS0100395 | -
ALAHIS1c: Hydrolysis of L-alanyl-L-histidine | L-alanyl-L-histidine + H2O <=> L-alanine + L-histidine | cytosol | 3.4.11.23 | (G448_RS0105775 or G448_RS0102325) or G448_RS0105690 or G448_RS0100395 | -
ALALEU1c: Hydrolysis of L-alanyl-L-leucine | L-alanyl-L-leucine + H2O <=> L-alanine + L-leucine | cytosol | 3.4.11.23 | (G448_RS0105775 or G448_RS0102325) or G448_RS0105690 or G448_RS0100395 | -
ALATHR1c: Hydrolysis of L-alanyl-L-threonine | L-alanyl-L-threonine + H2O <=> L-alanine + L-threonine | cytosol | 3.4.11.23 | (G448_RS0102325 or G448_RS0105775) or G448_RS0105690 or G448_RS0100395 | -
METALA1c: Hydrolysis of L-methionyl-L-alanine | H2O + L-methionyl-L-alanine <=> L-alanine + L-methionine | cytosol | 3.4.11.23 | (G448_RS0105775 or G448_RS0102325) or G448_RS0105690 or G448_RS0100395 | -
GLYMET1c: Hydrolysis of Glycyl-L-methionine | Glycyl-L-methionine + H2O <=> Glycine + L-methionine | cytosol | 3.4.11.23 | (G448_RS0105775 or G448_RS0102325) or G448_RS0105690 or G448_RS0100395 | -
GLYASN1c: Hydrolysis of Glycyl-L-asparagine | Glycyl-L-asparagine + H2O <=> L-asparagine + Glycine | cytosol | 3.4.11.23 | (G448_RS0102325 or G448_RS0105775) or G448_RS0105690 or G448_RS0100395 | -
GLYASP1c: Hydrolysis of Glycyl-L-aspartate | Glycyl-L-aspartate + H2O <=> L-aspartate + Glycine | cytosol | 3.4.11.23 | (G448_RS0105775 or G448_RS0102325) or G448_RS0105690 or G448_RS0100395 | -
GLYGLN1c: Hydrolysis of Glycyl-L-glutamine | Glycyl-L-glutamine + H2O <=> L-glutamine + Glycine | cytosol | 3.4.11.23 | (G448_RS0102325 or G448_RS0105775) or G448_RS0105690 or G448_RS0100395 | -
GLYGLU1c: Hydrolysis of Glycyl-L-glutamate | Glycyl-L-glutamate + H2O <=> L-glutamate + Glycine | cytosol | 3.4.11.23 | (G448_RS0102325 or G448_RS0105775) or G448_RS0105690 or G448_RS0100395 | -
GLYLEUHYDROc: Hydrolysis of Glycylleucine | Glycylleucine + H2O <=> Glycine + L-leucine | cytosol | 3.4.11.2 | (G448_RS0102325 or G448_RS0105775) or G448_RS0105690 or G448_RS0100395 | -
GLYPHEHYc: Hydrolysis of Glycylphenylalanine | Glycylphenylalanine + H2O <=> Glycine + L-phenylalanine | cytosol | 3.4.11.2 | (G448_RS0105775 or G448_RS0102325) or G448_RS0105690 or G448_RS0100395 | -
GLYPROPRO1c: Hydrolysis of Prolylglycine | Glycylproline + H2O <=> Glycine + L-proline | cytosol | 3.4.13.18 | (G448_RS0102325 or G448_RS0105775) or G448_RS0105690 or G448_RS0100395 | -
GLYTYR1c: Hydrolysis of Glycyl-L-tyrosine | Glycyl-L-tyrosine + H2O <=> Glycine + L-tyrosine | cytosol | 3.4.11.23 | (G448_RS0102325 or G448_RS0105775) or G448_RS0105690 or G448_RS0100395 | -
AMPTASEGC: Gly-Cys aminopeptidase | Gly-Cys + H2O => L-cysteine + Glycine | cytosol | - | (G448_RS0102325 or G448_RS0105775) or G448_RS0105690 or G448_RS0100395 | -

Genes: G448_RS0105775, G448_RS0102325, G448_RS0105690, G448_RS0100395